Organism: Mus musculus
Source: Rat Genome Database disease ontology annotations
Evidence codes: ISO sequence orthology

Genes annotated directly (6):
- Fgfr3 (fibroblast growth factor receptor 3): severity, ISO PMID:28507621
- Ca2 (carbonic anhydrase 2): ISO PMID:28004470 | severity, ISO PMID:28004470
- Kdm6a (lysine (K)-specific demethylase 6A): susceptibility, ISO PMID:30352907
- Actl7a (actin-like 7a): ISO PMID:29058301
- Birc5 (baculoviral IAP repeat-containing 5): disease progression, ISO PMID:31964418
- Birc7 (baculoviral IAP repeat-containing 7): disease progression, ISO PMID:31964418

Disease: bladder urothelial carcinoma
A bladder carcinoma that has material basis in transitional cells located in the lining of the bladder.
Identifier: DOID:4006
Parent terms: is a transitional cell carcinoma; is a bladder carcinoma
